Oxidative phosphorylation - Natrialba magadii
KEGG pathway nmg00190
Organism: Natrialba magadii (Prokaryotes > Archaea > Methanobacteriota > Natrialba)
Derived from the reference map by orthology, which does not show that the pathway is active here.
Class: Metabolism > Energy metabolism

## Reactions
* Succinate + Quinone => Fumarate + Hydroquinone. Quinone + Succinate <=> Hydroquinone + Fumarate (R02164, EC 1.3.5.1). Catalysed by succinate dehydrogenase flavoprotein subunit: sdhA (Nmag_3128); succinate dehydrogenase iron-sulfur subunit: sdhB (Nmag_3127); succinate dehydrogenase cytochrome b subunit: sdhC (Nmag_3125).
* Ubiquinone + NADH + H+ => Ubiquinol + NAD+. Ubiquinone + NADH + H+ + 4 H+ <=> Ubiquinol + NAD+ + 4 H+ (R11945, EC 7.1.1.2). Catalysed by NADH-quinone oxidoreductase subunit A: nuoA (Nmag_3255); NADH-quinone oxidoreductase subunit B: nuoB (Nmag_3254); NADH-quinone oxidoreductase subunit H: nuoH (Nmag_3252); NADH-quinone oxidoreductase subunit I: nuoI (Nmag_3251); NADH-quinone oxidoreductase subunit K: nuoK (Nmag_3248); NADH-quinone oxidoreductase subunit L: nuoL (Nmag_3247); NADH-quinone oxidoreductase subunit N: nuoN (Nmag_3245); NADH-quinone oxidoreductase subunit C/D: nuoCD (Nmag_3253).

## Other genes on the map
* ndh1 (Nmag_0301): putative NADH dehydrogenase [K03885; EC 1.6.5.9]
* ndh2 (Nmag_3233): putative NADH dehydrogenase [K03885; EC 1.6.5.9]

## Compounds on the reference map, across all species
H2O; ATP; NAD+; NADH; Oxygen; ADP; Orthophosphate; Diphosphate; Succinate; FMN; H+; Fumarate; Ubiquinol; Ubiquinone; Cytochrome c; Triphosphate

## Modules complete in this genome
* Succinate dehydrogenase, prokaryotes (M00149)
* Cytochrome c oxidase, prokaryotes (M00155)
* V/A-type ATPase, prokaryotes (M00159)
